NAD(+) biosynthesis in Alkalicaulis satelles

Class: Cofactor biosynthesis. Proteins placed by automatic annotation (unreviewed entries).

Sub-pathway: iminoaspartate from L-aspartate (oxidase route)
Step 1 of 1: L-aspartate oxidase (EC 1.4.3.16). Genes: F1654_12640 (A0A5M6ZAK4)
  L-aspartate + O2 = iminosuccinate + H2O2 [RHEA:25876]

Sub-pathway: quinolinate from L-kynurenine
Step 2 of 3: kynureninase (EC 3.7.1.3). Genes: F1654_05835 (A0A5M6ZJA8)
  3-hydroxy-L-kynurenine + H2O = 3-hydroxyanthranilate + L-alanine + H(+) [RHEA:25143]
  L-kynurenine + H2O = anthranilate + L-alanine + H(+) [RHEA:16813]

Sub-pathway: quinolinate from iminoaspartate
Step 1 of 1: quinolinate synthase (EC 2.5.1.72). Genes: nadA (F1654_12635, A0A5M6ZBM0)
  iminosuccinate + dihydroxyacetone phosphate = quinolinate + phosphate + 2 H2O + H(+) [RHEA:25888]

Sub-pathway: nicotinate D-ribonucleotide from quinolinate
Step 1 of 1: nicotinate-nucleotide diphosphorylase (carboxylating) (EC 2.4.2.19). Genes: nadC (F1654_12645, A0A5M6ZD25)
  nicotinate beta-D-ribonucleotide + CO2 + diphosphate = quinolinate + 5-phospho-alpha-D-ribose 1-diphosphate + 2 H(+) [RHEA:12733]

Sub-pathway: deamido-NAD(+) from nicotinate D-ribonucleotide
Step 1 of 1: nicotinate-nucleotide adenylyltransferase (EC 2.7.7.18). Genes: nadD (F1654_07300, A0A5M6ZH10)
  nicotinate beta-D-ribonucleotide + ATP + H(+) = deamido-NAD(+) + diphosphate [RHEA:22860]

Sub-pathway: NAD(+) from deamido-NAD(+) (L-Gln route)
Step 1 of 1: NAD(+) synthase (glutamine-hydrolyzing) (EC 6.3.5.1). Genes: nadE (F1654_11385, A0A5M6ZDM6)
  deamido-NAD(+) + L-glutamine + ATP + H2O = L-glutamate + AMP + diphosphate + NAD(+) + H(+) [RHEA:24384]
